A KEGG organism pathway
Organism: Aquimarina besae (Prokaryotes > Bacteria > Bacteroidota > Aquimarina)
The steps and any description are KEGG's general ones. This genome's genes are matched to them by orthology.
Only part of this genome's gene assignments is listed here.

Genes:
  secE (ACE94K_09765): preprotein translocase subunit SecE [K03073]
  secG (ACE94K_01175): preprotein translocase subunit SecG [K03075]
  secY (ACE94K_22040): preprotein translocase subunit SecY [K03076]
  ffh (ACE94K_21915): signal recognition particle subunit SRP54 [K03106; EC 3.6.5.4]
  ftsY (ACE94K_20615): fused signal recognition particle receptor [K03110]
  tatC (ACE94K_10050): sec-independent protein translocase protein TatC [K03118]
  yajC (ACE94K_10175): preprotein translocase subunit YajC [K03210]
  yidC (ACE94K_10500): YidC/Oxa1 family membrane protein insertase [K03217]
  secDF (ACE94K_09335): SecD/SecF fusion protein [K12257]

Name of this pathway: Bacterial secretion system - Aquimarina besae
KEGG pathway abez03070
Class: Environmental Information Processing > Membrane transport

Gram-negative bacteria secrete a wide range of proteins whose functions include biogenesis of organelles, such as pilli and flagella, nutrient acquisition, virulence, and efflux of drugs and other toxins. Six distinct secretion systems have been shown to mediate protein export through the inner and outer membranes of Gram-negative bacteria. These pathways are highly conserved throughout the Gram-negative bacterial species. In Gram-positive bacteria, secreted proteins are commonly translocated across the single membrane by the Sec pathway or the two-arginine (Tat) pathway.
